Pathway: Proteasome - Eupeodes corollae
KEGG pathway ecoe03050
Organism: Eupeodes corollae (Eukaryotes > Animals > Insects > Diptera)
The steps and any description are KEGG's general ones. This genome's genes are matched to them by orthology.
Class: Genetic Information Processing > Folding, sorting and degradation

Genes:
- Rpn3 (129949592): probable 26S proteasome non-ATPase regulatory subunit 3 [K03033]
- 129949197: 26S proteasome non-ATPase regulatory subunit 9 [K06693]
- Rpn5 (129946715): 26S proteasome non-ATPase regulatory subunit 12 [K03035]
- Rpn6 (129938688): 26S proteasome non-ATPase regulatory subunit 11 [K03036]
- Rpn7 (129941271): 26S proteasome non-ATPase regulatory subunit 6 [K03037]
- Rpn8 (129941400): 26S proteasome non-ATPase regulatory subunit 7 [K03038]
- Rpn9 (129954056): 26S proteasome non-ATPase regulatory subunit 13 [K03039]
- Rpn11 (129952084): 26S proteasome non-ATPase regulatory subunit 14 [K03030]
- Rpn12 (129947477): 26S proteasome non-ATPase regulatory subunit 8 [K03031]
- Rpn10 (129954159): 26S proteasome non-ATPase regulatory subunit 4 [K03029]
- Rpn1 (129940400): 26S proteasome non-ATPase regulatory subunit 2 [K03028]
- Rpn2 (129954120): 26S proteasome non-ATPase regulatory subunit 1 [K03032]
- Rpn13 (129938640): proteasomal ubiquitin receptor ADRM1 homolog [K06691]
- 129938418: 26S proteasome regulatory subunit 7-like [K03061]
- 129940644: 26S proteasome regulatory subunit 7 [K03061]
- Rpt2 (129939108): 26S proteasome regulatory subunit 4 [K03062]
- Rpt6 (129947064): 26S proteasome regulatory subunit 8 [K03066]
- Rpt4 (129945966): 26S proteasome regulatory subunit 10B [K03064]
- Rpt5 (129941454): 26S proteasome regulatory subunit 6A-B [K03065]
- Rpt3 (129946845): 26S proteasome regulatory subunit 6B [K03063]
- REG (129947620): proteasome activator complex subunit 3 [K06698]
- 129949700: proteasome subunit alpha type-6-like [K02730; EC 3.4.25.1]
- Prosalpha2 (129941827): proteasome subunit alpha type-2 [K02726; EC 3.4.25.1]
- Prosalpha3 (129948983): proteasome subunit alpha type-4 [K02728; EC 3.4.25.1]
- Prosalpha4 (129945350): proteasome subunit alpha type-7-1 [K02731; EC 3.4.25.1]
- Prosalpha5 (129949565): proteasome subunit alpha type-5 [K02729; EC 3.4.25.1]
- Prosalpha6 (129952036): proteasome subunit alpha type-1 [K02725; EC 3.4.25.1]
- Prosalpha7 (129945565): proteasome subunit alpha type-3 [K02727; EC 3.4.25.1]
- Prosbeta1 (129948942): proteasome subunit beta type-6 [K02738; EC 3.4.25.1]
- Prosbeta2 (129938731): proteasome subunit beta type-7 [K02739; EC 3.4.25.1]
- Prosbeta3 (129940312): proteasome subunit beta type-3 [K02735; EC 3.4.25.1]
- 129951156: probable proteasome subunit beta type-2 [K02734; EC 3.4.25.1]
- Prosbeta5 (129952008): proteasome subunit beta type-5 [K02737; EC 3.4.25.1]
- Prosbeta6 (129945392): proteasome subunit beta type-1 [K02732; EC 3.4.25.1]
- Prosbeta7 (129945433): proteasome subunit beta type-4 [K02736; EC 3.4.25.1]
- 129950235: proteasome inhibitor PI31 subunit-like [K06700]
- Pomp (129950335): proteasome maturation protein [K11599]
